RNA polymerase - Candidatus Methylospira mobilis
KEGG pathway mmob03020
Organism: Candidatus Methylospira mobilis (Prokaryotes > Bacteria > other Gammaproteobacteria > Methylospira)
Derived from the reference map by orthology, which does not show that the pathway is active here.
Class: Genetic Information Processing > Transcription

[Genes]
* rpoB (F6R98_14840): DNA-directed RNA polymerase subunit beta [K03043; EC 2.7.7.6]
* rpoC (F6R98_14835): DNA-directed RNA polymerase subunit beta' [K03046; EC 2.7.7.6]
* rpoA (F6R98_14240): DNA-directed RNA polymerase subunit alpha [K03040; EC 2.7.7.6]
* rpoZ (F6R98_11370): DNA-directed RNA polymerase subunit omega [K03060; EC 2.7.7.6]
